EMBL GEMs Pseudarcicella hirudinis E92 LMG 26720 CCM 7988: Methionine Metabolism
Organism: Pseudarcicella hirudinis E92 LMG 26720 CCM 7988
20 reactions and 15 genes.
The model file names no subsystems; reactions are grouped by the subsystem or pathway that their identifiers have in BiGG, VMH, KEGG or MetaCyc, so a group may be only a fragment of its pathway.

1. Homoserine O trans acetylase (HSERTA), EC 2.3.1.31
   Acetyl-CoA + L-Homoserine <=> CoA + O Acetyl L homoserine  (cytosol)
   Genes: WP_092016632.1 or WP_092017836.1

2. O acetylhomoserine  thiol  lyase (AHSERL2), EC 2.5.1.49
   Hydrogen sulfide + O Acetyl L homoserine => Acetate + H+ + L-Homocysteine  (cytosol)
   Genes: WP_092016632.1 or WP_092019013.1

3. Adenosylhomocysteinase (AHCi), EC 3.3.1.1
   S-Adenosyl-L-homocysteine + H2O <=> Adenosine + L-Homocysteine  (cytosol)
   Genes: WP_092013648.1

4. Methionine synthase (METS), EC 2.1.1.13
   5-Methyltetrahydrofolate + L-Homocysteine => H+ + L-Methionine + 5,6,7,8-Tetrahydrofolate  (cytosol)
   Genes: WP_092013277.1 or WP_092016614.1

5. Methionine adenosyltransferase (METAT), EC 2.5.1.6
   ATP + H2O + L-Methionine => S-Adenosyl-L-methionine + Phosphate + Diphosphate  (cytosol)
   Genes: WP_092015983.1

6. Cytosine 5 methyltransferase (CYTOM), EC 2.1.1.37
   S-Adenosyl-L-methionine + Cytosine <=> S-Adenosyl-L-homocysteine + H+ + 5-Methylcytosine  (cytosol)
   Genes: WP_092012024.1

7. S-adenosylhomocysteine nucleosidase (AHCYSNS), EC 3.2.2.9
   S-Adenosyl-L-homocysteine + H2O => Adenine + S-Ribosyl-L-homocysteine  (cytosol)
   Genes: WP_092012783.1

8. Methionine g lyase (METGL), EC 4.4.1.11
   H2O + L-Methionine => 2-Oxobutanoate + Ammonium + Methanethiol  (cytosol)
   Genes: WP_092013108.1

9. Methionine oxidation (spontaneous) (METOX1s)
   Hydrogen peroxide + L-Methionine => H2O + L-Methionine Sulfoxide  (cytosol)
   Genes: none (spontaneous)

10. L-methionine-S-oxide reductase (METSOXR1), EC 1.8.4.14
   L-Methionine Sulfoxide + Reduced thioredoxin => H2O + L-Methionine + Oxidized thioredoxin  (cytosol)
   Genes: WP_092015054.1 or (WP_092015054.1 and WP_092019664.1)

11. Methionine oxidation 2 (spontaneous) (METOX2s)
   Hydrogen peroxide + L-Methionine => H2O + L-methionine-R-sulfoxide  (cytosol)
   Genes: none (spontaneous)

12. L-methionine-R-sulfoxide reductase (METSOXR2), EC 1.8.4.14
   L-methionine-R-sulfoxide + Reduced thioredoxin => H2O + L-Methionine + Oxidized thioredoxin  (cytosol)
   Genes: WP_092010904.1 or (WP_092010904.1 and WP_092019127.1) or (WP_092010904.1 and WP_092019664.1)

13. METS (METS_1), EC 2.1.1.13
   5-Methyltetrahydrofolate + L-Homocysteine => L-Methionine + 5,6,7,8-Tetrahydrofolate  (cytosol)
   Genes: WP_092013277.1 or WP_092016614.1

14. Metb1 (METB1), EC 2.5.1.48
   L-Cysteine + O Acetyl L homoserine => Acetate + L-Cystathionine + H+  (cytosol)
   Genes: WP_092019013.1

15. Cystathionine g lyase (CYSTGL), EC 4.4.1.1
   L-Cystathionine + H2O => 2-Oxobutanoate + L-Cysteine + Ammonium  (cytosol)
   Genes: WP_092019013.1

16. O-succinylhomoserine lyase (L-cysteine) (SHSL1), EC 2.5.1.48
   L-Cysteine + O-Succinyl-L-homoserine => L-Cystathionine + H+ + Succinate  (cytosol)
   Genes: WP_092019013.1 or (WP_092013108.1 and WP_092019013.1)

17. Cystathionine b-lyase (CYSTL), EC 4.4.1.8
   L-Cystathionine + H2O => L-Homocysteine + Ammonium + Pyruvate  (cytosol)
   Genes: WP_092017960.1

18. Homoserine O-succinyltransferase (HSST), EC 2.3.1.46
   L-Homoserine + Succinyl-CoA => CoA + O-Succinyl-L-homoserine  (cytosol)

19. O-succinylhomoserine lyase (H2S) (SHSL2r), EC 2.5.1.48
   Hydrogen sulfide + O-Succinyl-L-homoserine => H+ + L-Homocysteine + Succinate  (cytosol)
   Genes: WP_092016632.1 or WP_092019013.1

20. O succinylhomoserine lyase  elimination   reversible (SHSL4r), EC 4.2.99.9
   H2O + O-Succinyl-L-homoserine => 2-Oxobutanoate + H+ + Ammonium + Succinate  (cytosol)
   Genes: WP_092019013.1 or (WP_092013108.1 and WP_092019013.1)

Genes: WP_092013648.1, WP_092012783.1, WP_092016632.1, WP_092019013.1, WP_092017960.1, WP_092012024.1, WP_092017836.1, WP_092015983.1, WP_092013108.1, WP_092013277.1, WP_092016614.1, WP_092015054.1, WP_092019664.1, WP_092010904.1, WP_092019127.1